A KEGG organism pathway
Organism: Altererythrobacter epoxidivorans (Prokaryotes > Bacteria > Alphaproteobacteria > Altererythrobacter)
Genes are placed on KEGG's reference pathway by orthology. The organism may not use every step.

Reaction sequence 1:
(1) 5-Phospho-alpha-D-ribose 1-diphosphate <=> 1-(5-Phospho-D-ribosyl)-ATP. 1-(5-Phospho-D-ribosyl)-ATP + Diphosphate <=> ATP + 5-Phospho-alpha-D-ribose 1-diphosphate (R01071, EC 2.4.2.17). Catalysed by ATP phosphoribosyltransferase: AMC99_00537; ATP phosphoribosyltransferase regulatory subunit: AMC99_01809.
(2) 1-(5-Phospho-D-ribosyl)-ATP => Phosphoribosyl-AMP. 1-(5-Phospho-D-ribosyl)-ATP + H2O <=> Phosphoribosyl-AMP + Diphosphate (R04035, EC 3.6.1.31). Catalysed by phosphoribosyl-ATP pyrophosphohydrolase: AMC99_00435.
(3) Phosphoribosyl-AMP => 5-(5-Phospho-D-ribosylaminoformimino)-1-(5-phosphoribosyl)-imidazole-4-carboxamide. Phosphoribosyl-AMP + H2O <=> 5-(5-Phospho-D-ribosylaminoformimino)-1-(5-phosphoribosyl)-imidazole-4-carboxamide (R04037, EC 3.5.4.19). Catalysed by phosphoribosyl-AMP cyclohydrolase: AMC99_01119.
(4) 5-(5-Phospho-D-ribosylaminoformimino)-1-(5-phosphoribosyl)-imidazole-4-carboxamide <=> N-(5'-Phospho-D-1'-ribulosylformimino)-5-amino-1-(5''-phospho-D-ribosyl)-4-imidazolecarboxamide (R04640, EC 5.3.1.16). Catalysed by phosphoribosylformimino-5-aminoimidazole carboxamide ribotide isomerase: AMC99_00432.
(5) N-(5'-Phospho-D-1'-ribulosylformimino)-5-amino-1-(5''-phospho-D-ribosyl)-4-imidazolecarboxamide => D-erythro-1-(Imidazol-4-yl)glycerol 3-phosphate. N-(5'-Phospho-D-1'-ribulosylformimino)-5-amino-1-(5''-phospho-D-ribosyl)-4-imidazolecarboxamide + L-Glutamine <=> D-erythro-1-(Imidazol-4-yl)glycerol 3-phosphate + 1-(5'-Phosphoribosyl)-5-amino-4-imidazolecarboxamide + L-Glutamate (R04558, EC 4.3.2.10). Catalysed by imidazole glycerol-phosphate synthase subunit HisF: AMC99_00434; imidazole glycerol-phosphate synthase subunit HisH: AMC99_00431.
(6) D-erythro-1-(Imidazol-4-yl)glycerol 3-phosphate => 3-(Imidazol-4-yl)-2-oxopropyl phosphate. D-erythro-1-(Imidazol-4-yl)glycerol 3-phosphate <=> 3-(Imidazol-4-yl)-2-oxopropyl phosphate + H2O (R03457, EC 4.2.1.19). Catalysed by imidazoleglycerol-phosphate dehydratase: AMC99_00430.
(7) 3-(Imidazol-4-yl)-2-oxopropyl phosphate <=> L-Histidinol phosphate. L-Histidinol phosphate + 2-Oxoglutarate <=> 3-(Imidazol-4-yl)-2-oxopropyl phosphate + L-Glutamate (R03243, EC 2.6.1.9). Catalysed by histidinol-phosphate aminotransferase: AMC99_02248.
(8) L-Histidinol phosphate => L-Histidinol. L-Histidinol phosphate + H2O <=> L-Histidinol + Orthophosphate (R03013, EC 3.1.3.15). Catalysed by histidinol-phosphatase: AMC99_02691.
(9) L-Histidinol => L-Histidinal. L-Histidinol + NAD+ <=> L-Histidinal + NADH + H+ (R03012, EC 1.1.1.23). Catalysed by histidinol dehydrogenase: AMC99_00536.
(10) L-Histidinal => L-Histidine. L-Histidinal + H2O + NAD+ <=> L-Histidine + NADH + H+ (R01163, EC 1.1.1.23). Catalysed by histidinol dehydrogenase: AMC99_00536.

Further reactions:
  L-Histidine => Hercynine. L-Histidine + 3 S-Adenosyl-L-methionine + H+ <=> Hercynine + 3 S-Adenosyl-L-homocysteine (R01169, EC 2.1.1.44). Catalysed by L-histidine Nalpha-methyltransferase: AMC99_01598.

Compounds on the reference map, across all species:
L-Glutamate; 2-Oxoglutarate; L-Aspartate; 5-Phospho-alpha-D-ribose 1-diphosphate; L-Histidine; Carnosine; Histamine; N-Formimino-L-glutamate; Urocanate; L-Histidinol; N-Formyl-L-aspartate; N-Formyl-L-glutamate; L-Histidinol phosphate; N(pi)-Methyl-L-histidine; beta-Alanyl-N(pi)-methyl-L-histidine; 3-(Imidazol-4-yl)-2-oxopropyl phosphate; L-Histidinal; 1-(5-Phospho-D-ribosyl)-ATP; Phosphoribosyl-AMP; Imidazole-4-acetate; Imidazol-5-yl-pyruvate; N-Formimino-L-aspartate; 4-Imidazolone-5-propanoate; 1-(5-Phosphoribosyl)imidazole-4-acetate; D-erythro-1-(Imidazol-4-yl)glycerol 3-phosphate; 1-(5'-Phosphoribosyl)-5-amino-4-imidazolecarboxamide; 5-(5-Phospho-D-ribosylaminoformimino)-1-(5-phosphoribosyl)-imidazole-4-carboxamide; N-(5'-Phospho-D-1'-ribulosylformimino)-5-amino-1-(5''-phospho-D-ribosyl)-4-imidazolecarboxamide; N-Methylhistamine; Imidazole-4-acetaldehyde; (1-Ribosylimidazole)-4-acetate; 4-Imidazolone-5-acetate; 4-(beta-Acetylaminoethyl)imidazole; Hydantoin-5-propionate; Imidazole lactate; Ergothioneine; Thiourocanic acid; 4-Oxoglutaramate; Hercynine; Methylimidazole acetaldehyde; Methylimidazoleacetic acid; N-Carbamyl-L-glutamate; Isoglutamine; Formylisoglutamine; Dihydrourocanate; S-(Hercyn-2-yl)-L-cysteine S-oxide; gamma-L-Glutamyl-S-(hercyn-2-yl)-L-cysteine S-oxide

This pathway is Histidine metabolism - Altererythrobacter epoxidivorans.
KEGG pathway aep00340
Class: Metabolism > Amino acid metabolism

Modules complete in this genome:
  Histidine biosynthesis, PRPP => histidine (M00026)

Related pathways:
  Pentose phosphate pathway; Purine metabolism; Alanine, aspartate and glutamate metabolism
